MapMan bin: Protein homeostasis > autophagy > nucleation complexes > auxiliary ATG6-stability component TRAF1
Species: Setaria italica
Database: MapMan bin assignment (PLAZA 5.0)
Identifier: 19.3.2.3
Parent bin: Protein homeostasis > autophagy > nucleation complexes

Genes assigned to this bin (3):
- Seita.5G337300
- Seita.3G185200
- Seita.3G375900
